Organism: Setaria viridis
Source: MapMan bin assignment (PLAZA 5.0)

Genes assigned to this bin (1):
- LOC117860527 (cytosolic Fe-S cluster assembly factor NBP35)

MapMan bin: Coenzyme metabolism > iron-sulfur cluster assembly machinery > cytosolic CIA system > assembly phase > scaffold protein (NBP35)
Identifier: 7.11.3.1.2
Parent bin: Coenzyme metabolism > iron-sulfur cluster assembly machinery > cytosolic CIA system > assembly phase
